Pathway: Flagellar assembly - Caldimicrobium thiodismutans
KEGG pathway cthi02040
Organism: Caldimicrobium thiodismutans (Prokaryotes > Bacteria > Thermodesulfobacteriota > Caldimicrobium)
Derived from the reference map by orthology, which does not show that the pathway is active here.
Class: Cellular Processes > Cell motility

Genes
* THC_0195: flagellar hook-basal body complex subunit FliE [K02408]
* THC_0196: flagellar M-ring protein FliF [K02409]
* THC_0197: flagellar motor switch protein FliG [K02410]
* THC_0198: flagellar assembly protein FliH [K02411]
* THC_0199: ATP synthase [K02412; EC 7.4.2.8]
* THC_0200: hypothetical protein [K02413]
* THC_1607: hypothetical protein [K02414]
* THC_0347: flagellar basal body protein FliL [K02415]
* THC_0348: flagellar motor switch protein FliM [K02416]
* THC_0349: flagellar motor switch protein FliN [K02417]
* THC_0350: hypothetical protein [K02418]
* THC_0351: flagellar biosynthesis protein FliP [K02419]
* THC_0352: flagellar biosynthesis protein FliQ [K02420]
* THC_0353: hypothetical protein [K02421]
* THC_0355: flagellar biosynthesis protein FlhA [K02400]
* THC_0354: flagellar biosynthetic protein FlhB [K02401]
* THC_0155: hypothetical protein [K02386]
* THC_0193: flagellar basal-body rod protein FlgB [K02387]
* THC_0194: flagellar basal body rod protein FlgC [K02388]
* THC_1608: hypothetical protein [K02389]
* THC_1609: flagellar hook protein FlgE [K02390]
* THC_1610: flagellar hook-basal body protein [K02390]
* THC_0157: flagellar basal-body rod protein FlgF [K02391]
* THC_0156: flagellar basal body rod protein FlgG [K02392]
* THC_0154: flagellar basal body L-ring protein [K02393]
* THC_0153: flagellar basal body P-ring protein [K02394]
* THC_0152: hypothetical protein [K02395]
* THC_0150: flagellar hook-associated protein FlgK [K02396]
* THC_0149: hypothetical protein [K02397]
* THC_0661: flagellin [K02406]
* THC_1818: hypothetical protein [K02407]
* THC_1817: flagellar biosynthesis protein FliS [K02422]
* THC_0309: flagellar motor protein MotA [K02556]
* THC_0308: hypothetical protein, partial [K02557]
* THC_0843: hypothetical protein [K02398]
* THC_0467: RNA polymerase sigma factor [K03086]
* THC_1635: RNA polymerase sigma70 factor [K03086]
* THC_0190: hypothetical protein [K10941]
* THC_0548: RNA polymerase, sigma 54 subunit, RpoN [K03092]
* THC_0358: RNA polymerase sigma factor [K02405]
